Organism: Rattus norvegicus (translated from human by orthology)
Modification: phosphorylation
Evidence: text mining, prediction, high-throughput screens or automatic expansion of pathway diagrams; not curated as such by hand; the effect may be indirect

Proteins and sites reported downstream:
Camk2a: Thr286 [NCI-PID; PMID 12367511]
D3ZGM3: Tyr393 [NCI-PID; PMID 12652307]
[this protein]: Tyr771 [Reactome]; Tyr783 [REACH, Reactome; PMID 19379731]; Tyr1253 [Reactome]
Stat3: Tyr705 [REACH; PMID 29464031]
Stat5a: Tyr694 [NCI-PID; PMID 15702476]

Upstream protein: Plcg1